One subsystem of EMBL GEMs Litoreibacter janthinus DSM 26921, a genome-scale metabolic model of Litoreibacter janthinus DSM 26921: 5 reactions and 5 genes.
The model file names no subsystems; reactions are grouped by the subsystem or pathway that their identifiers have in BiGG, VMH, KEGG or MetaCyc, so a group may be only a fragment of its pathway.

reaction | equation | compartment | EC | gene rule | PMID
Lacaldehyde reductase (R-propane-1,2-diol forming) | H+ + D-Lactaldehyde + NADH <-> (R)-Propane-1,2-diol + NAD+ | cytosol | 1.1.1.77 | WP_090214375.1 | -
Methylglyoxal synthase | Dihydroxyacetone phosphate -> Methylglyoxal + Phosphate | cytosol | 4.2.3.3 | none (spontaneous) | -
Aldose reductase (methylglyoxal) | H+ + Methylglyoxal + NADPH -> Acetol + NADP+ | cytosol | 1.1.1.- | WP_090213261.1 | -
Lactoylglutathione lyase | Reduced glutathione + Methylglyoxal -> (R)-S-Lactoylglutathione | cytosol | 4.4.1.5 | WP_090212818.1 or WP_090218279.1 | -
Hydroxyacylglutathione hydrolase | H2O + (R)-S-Lactoylglutathione -> Reduced glutathione + H+ + D-Lactate | cytosol | 3.1.2.6 | WP_090211150.1 | -

Genes: WP_090213261.1, WP_090211150.1, WP_090214375.1, WP_090212818.1, WP_090218279.1

Subsystem: Methylglyoxal Metabolism